# Glycerophospholipid metabolism - Aurantimicrobium photophilum
KEGG pathway aum00564
Organism: Aurantimicrobium photophilum (Prokaryotes > Bacteria > Actinomycetota > Aurantimicrobium)
The steps and any description are KEGG's general ones. This genome's genes are matched to them by orthology.
Class: Metabolism > Lipid metabolism

Reactions:
  Phosphatidate => CDP-diacylglycerol. CTP + Phosphatidate <=> Diphosphate + CDP-diacylglycerol (R01799, EC 2.7.7.41). Catalysed by phosphatidate cytidylyltransferase: AURMO_01104.
  1,2-Diacyl-sn-glycerol => Phosphatidate. ATP + 1,2-Diacyl-sn-glycerol <=> ADP + Phosphatidate (R02240, EC 2.7.1.107). Catalysed by diacylglycerol kinase (ATP): AURMO_00573.
  sn-Glycero-3-phosphocholine => sn-Glycerol 3-phosphate + Choline. sn-Glycero-3-phosphocholine + H2O <=> Choline + sn-Glycerol 3-phosphate (R01030, EC 3.1.4.46). Catalysed by glycerophosphoryl diester phosphodiesterase: AURMO_01519, AURMO_00843.
  sn-Glycerol 3-phosphate <=> Glycerone phosphate. sn-Glycerol 3-phosphate + NAD+ <=> Glycerone phosphate + NADH + H+ (R00842, EC 1.1.1.94). Catalysed by glycerol-3-phosphate dehydrogenase (NAD(P)+): AURMO_00580.
  1-Acyl-sn-glycerol 3-phosphate => Phosphatidate. Phosphatidate + CoA <=> 1-Acyl-sn-glycerol 3-phosphate + Acyl-CoA (R02241, EC 2.3.1.51). Catalysed by 1-acyl-sn-glycerol-3-phosphate acyltransferase: AURMO_00579, AURMO_00950.
  sn-Glycerol 3-phosphate <=> Glycerone phosphate. sn-Glycerol 3-phosphate + NADP+ <=> Glycerone phosphate + NADPH + H+ (R00844, EC 1.1.1.94). Catalysed by glycerol-3-phosphate dehydrogenase (NAD(P)+): AURMO_00580.
  sn-Glycerol 3-phosphate <=> Glycerone phosphate. sn-Glycerol 3-phosphate + FAD <=> Glycerone phosphate + FADH2 (R00848, EC 1.1.5.3). Catalysed by glycerol-3-phosphate dehydrogenase: AURMO_00245.
  sn-Glycero-3-phosphoethanolamine => Ethanolamine + sn-Glycerol 3-phosphate. sn-Glycero-3-phosphoethanolamine + H2O <=> Ethanolamine + sn-Glycerol 3-phosphate (R01470, EC 3.1.4.46). Catalysed by glycerophosphoryl diester phosphodiesterase: AURMO_01519, AURMO_00843.
  CDP-diacylglycerol => Phosphatidylglycerophosphate. CDP-diacylglycerol + sn-Glycerol 3-phosphate <=> CMP + Phosphatidylglycerophosphate (R01801, EC 2.7.8.5). Catalysed by CDP-diacylglycerol---glycerol-3-phosphate 3-phosphatidyltransferase: AURMO_00615.
  Phosphatidylglycerol => Cardiolipin. 2 Phosphatidylglycerol <=> Cardiolipin + Glycerol (R07390, EC 2.7.8.-). Catalysed by cardiolipin synthase A/B: AURMO_00136.
